# Lysine biosynthesis - Actinocatenispora thailandica
KEGG pathway atl00300
Organism: Actinocatenispora thailandica (Prokaryotes > Bacteria > Actinomycetota > Actinocatenispora)
The steps and any description are KEGG's general ones. This genome's genes are matched to them by orthology.
Class: Metabolism > Amino acid metabolism

## Lysine biosynthesis, succinyl-DAP pathway, aspartate => lysine (module M00016, complete in this genome)
1) L-Aspartate => 4-Phospho-L-aspartate. ATP + L-Aspartate <=> ADP + 4-Phospho-L-aspartate (R00480, EC 2.7.2.4). Catalysed by aspartate kinase: lysC (Athai_57940).
2) 4-Phospho-L-aspartate => L-Aspartate 4-semialdehyde. L-Aspartate 4-semialdehyde + Orthophosphate + NADP+ <=> 4-Phospho-L-aspartate + NADPH + H+ (R02291, EC 1.2.1.11). Catalysed by aspartate-semialdehyde dehydrogenase: asd_2 (Athai_57950), asd_1 (Athai_23940).
3) L-Aspartate 4-semialdehyde => (2S,4S)-4-Hydroxy-2,3,4,5-tetrahydrodipicolinate. L-Aspartate 4-semialdehyde + Pyruvate <=> (2S,4S)-4-Hydroxy-2,3,4,5-tetrahydrodipicolinate + H2O (R10147, EC 4.3.3.7). Catalysed by 4-hydroxy-tetrahydrodipicolinate synthase: Athai_33360, Athai_52290, dapA_1 (Athai_11490), dapA2 (Athai_23890).
4) (2S,4S)-4-Hydroxy-2,3,4,5-tetrahydrodipicolinate => 2,3,4,5-Tetrahydrodipicolinate. 2,3,4,5-Tetrahydrodipicolinate + NAD+ + H2O <=> (2S,4S)-4-Hydroxy-2,3,4,5-tetrahydrodipicolinate + NADH + H+ (R04198, EC 1.17.1.8). Catalysed by 4-hydroxy-tetrahydrodipicolinate reductase: dapB (Athai_23800). Alternatively: 2,3,4,5-Tetrahydrodipicolinate + NADP+ + H2O <=> (2S,4S)-4-Hydroxy-2,3,4,5-tetrahydrodipicolinate + NADPH + H+ (R04199, EC 1.17.1.8). Catalysed by 4-hydroxy-tetrahydrodipicolinate reductase: dapB.
5) 2,3,4,5-Tetrahydrodipicolinate => N-Succinyl-2-L-amino-6-oxoheptanedioate. Succinyl-CoA + 2,3,4,5-Tetrahydrodipicolinate + H2O <=> CoA + N-Succinyl-2-L-amino-6-oxoheptanedioate (R04365, EC 2.3.1.117). Catalysed by 2,3,4,5-tetrahydropyridine-2,6-dicarboxylate N-succinyltransferase: dapD (Athai_51490).
6) N-Succinyl-2-L-amino-6-oxoheptanedioate <=> N-Succinyl-LL-2,6-diaminoheptanedioate. N-Succinyl-LL-2,6-diaminoheptanedioate + 2-Oxoglutarate <=> N-Succinyl-2-L-amino-6-oxoheptanedioate + L-Glutamate (R04475, EC 2.6.1.17). Catalysed by acetylornithine/N-succinyldiaminopimelate aminotransferase: Athai_30730, Athai_30740; N-succinyldiaminopimelate aminotransferase: Athai_23110.
7) N-Succinyl-LL-2,6-diaminoheptanedioate => LL-2,6-Diaminoheptanedioate. N-Succinyl-LL-2,6-diaminoheptanedioate + H2O <=> Succinate + LL-2,6-Diaminoheptanedioate (R02734, EC 3.5.1.18). Catalysed by succinyl-diaminopimelate desuccinylase: Athai_33800, dapE (Athai_51460).
8) LL-2,6-Diaminoheptanedioate <=> meso-2,6-Diaminoheptanedioate (R02735, EC 5.1.1.7). Catalysed by diaminopimelate epimerase: dapF (Athai_41120).
9) meso-2,6-Diaminoheptanedioate => L-Lysine. meso-2,6-Diaminoheptanedioate <=> L-Lysine + CO2 (R00451, EC 4.1.1.20). Catalysed by diaminopimelate decarboxylase: lysA (Athai_36010).

## Further reactions
- 2-Oxoadipate <=> L-2-Aminoadipate. L-2-Aminoadipate + 2-Oxoglutarate <=> 2-Oxoadipate + L-Glutamate (R01939, EC 2.6.1.39). Catalysed by 2-aminoadipate transaminase: Athai_63190, avtA (Athai_63900).
- meso-2,6-Diaminoheptanedioate => UDP-N-acetylmuramoyl-L-alanyl-gamma-D-glutamyl-meso-2,6-diaminopimelate. ATP + UDP-N-acetylmuramoyl-L-alanyl-D-glutamate + meso-2,6-Diaminoheptanedioate <=> ADP + Orthophosphate + UDP-N-acetylmuramoyl-L-alanyl-gamma-D-glutamyl-meso-2,6-diaminopimelate (R02788, EC 6.3.2.13). Catalysed by UDP-N-acetylmuramoyl-L-alanyl-D-glutamate--2,6-diaminopimelate ligase: murE (Athai_24560).
- UDP-N-acetylmuramoyl-L-alanyl-gamma-D-glutamyl-meso-2,6-diaminopimelate => UDP-N-acetylmuramoyl-L-alanyl-D-glutamyl-6-carboxy-L-lysyl-D-alanyl-D-alanine. ATP + UDP-N-acetylmuramoyl-L-alanyl-gamma-D-glutamyl-meso-2,6-diaminopimelate + D-Alanyl-D-alanine <=> ADP + Orthophosphate + UDP-N-acetylmuramoyl-L-alanyl-D-glutamyl-6-carboxy-L-lysyl-D-alanyl-D-alanine (R04617, EC 6.3.2.10). Catalysed by UDP-N-acetylmuramoyl-tripeptide--D-alanyl-D-alanine ligase: murF (Athai_24570).
- L-Homoserine <=> L-Aspartate 4-semialdehyde. L-Homoserine + NAD+ <=> L-Aspartate 4-semialdehyde + NADH + H+ (R01773, EC 1.1.1.3). Catalysed by homoserine dehydrogenase: thrA (Athai_36000).
- L-Homoserine <=> L-Aspartate 4-semialdehyde. L-Homoserine + NADP+ <=> L-Aspartate 4-semialdehyde + NADPH + H+ (R01775, EC 1.1.1.3). Catalysed by homoserine dehydrogenase: thrA.

## Modules complete in this genome
- Lysine biosynthesis, succinyl-DAP pathway, aspartate => lysine (M00016)
